CMP-3-deoxy-D-manno-octulosonate biosynthesis in Vreelandella aquamarina

Class: Nucleotide-sugar biosynthesis. Proteins placed by automatic annotation (unreviewed entries).

Sub-pathway: CMP-3-deoxy-D-manno-octulosonate from 3-deoxy-D-manno-octulosonate and CTP
Step 1 of 1: 3-deoxy-manno-octulosonate cytidylyltransferase (EC 2.7.7.38). Genes: kdsB (HMEPL2_08490, A0A0D7UY20)
  3-deoxy-alpha-D-manno-oct-2-ulosonate + CTP = CMP-3-deoxy-beta-D-manno-octulosonate + diphosphate [RHEA:23448]
